# Cellular respiration > oxidative phosphorylation > cytochrome c

Organism: Oryza brachyantha
Source: MapMan bin assignment (PLAZA 5.0)

Cellular respiration > oxidative phosphorylation > cytochrome c > cytochrome c protein (3):
- LOC102709645 (cytochrome c)
- LOC102712719 (cytochrome c-like)
- OB01G48420

Cellular respiration > oxidative phosphorylation > cytochrome c > CCM cytochrome c maturation system (system I) (4):
LOC102714174 OB02G20690 OB02G23860 OB10G24660

Identifier: 2.4.4
Parent bin: Cellular respiration > oxidative phosphorylation
Child terms with annotated genes: Cellular respiration > oxidative phosphorylation > cytochrome c > cytochrome c protein (3); Cellular respiration > oxidative phosphorylation > cytochrome c > CCM cytochrome c maturation system (system I) (4)
